Virion - Hepatitis viruses - Microplitis demolitor
KEGG pathway mdl03272
Organism: Microplitis demolitor (Eukaryotes > Animals > Insects > Hymenoptera)
Projected from a reference pathway through KEGG orthologs, so not all of it need apply to this organism.
Class: Genetic Information Processing > Information processing in viruses

## Genes
- Egfr (103576901): epidermal growth factor receptor isoform X1 [K04361; EC 2.7.10.1]
- 103572499: sensory neuron membrane protein 2-like [K13885]
- emp (103578663): scavenger receptor class
- 103579029: protein croquemort isoform X2 [K13885]
- 103570247: CD9 antigen [K06508]
- 103570994: lysosome-associated membrane glycoprotein 1 [K06528]
- 103575439: venom dipeptidyl peptidase 4-like isoform X1 [K01278; EC 3.4.14.5]
- ALiX (103569800): programmed cell death 6-interacting protein [K12200]
- Ist1 (103569826): IST1 homolog [K19476]
- Chmp1 (103576833): charged multivesicular body protein 1b [K12197]
- shrb (103569874): charged multivesicular body protein 4b [K12194]
- 103570219: charged multivesicular body protein 7 [K15053]
- Vps4 (103572757): vacuolar protein sorting-associated protein 4B [K12196]
- 103574826: CD63 antigen isoform X1 [K06497]
- 103574840: tetraspanin-9-like [K06497]
- 103577575: CD63 antigen [K06497]
- 103577577: CD63 antigen [K06497]
- 103577578: CD63 antigen [K06497]
- TSG101 (103570397): tumor susceptibility gene 101 protein [K12183]
